MapMan bin: RNA biosynthesis > RNA polymerase II-dependent transcription > transcription elongation > SPT4-SPT5 transcription elongation complex > component SPT4
Species: Punica granatum
Database: MapMan bin assignment (PLAZA 5.0)
Identifier: 15.3.5.3.1
Parent bin: RNA biosynthesis > RNA polymerase II-dependent transcription > transcription elongation > SPT4-SPT5 transcription elongation complex

Genes assigned to this bin (1):
- PGR142G2001
